Organism: Arenimonas composti TR7-09 = DSM 18010. Proteins placed by automatic annotation (unreviewed entries).

Sub-pathway: acetoacetate and fumarate from L-phenylalanine
Step 1 of 6: phenylalanine 4-monooxygenase (EC 1.14.16.1). Genes: P873_05965 (A0A091BG30)
  (6R)-L-erythro-5,6,7,8-tetrahydrobiopterin + L-phenylalanine + O2 = (4aS,6R)-4a-hydroxy-L-erythro-5,6,7,8-tetrahydrobiopterin + L-tyrosine [RHEA:20273]
Step 4 of 6: homogentisate 1,2-dioxygenase (EC 1.13.11.5). Genes: hmgA (P873_07695, A0A091BFA1)
  homogentisate + O2 = 4-maleylacetoacetate + H(+) [RHEA:15449]

Pathway: L-phenylalanine degradation (amino-acid degradation) in Arenimonas composti TR7-09 = DSM 18010.
